A KEGG organism pathway
Organism: Mycobacterium seoulense (Prokaryotes > Bacteria > Actinomycetota > Mycobacterium)
Derived from the reference map by orthology, which does not show that the pathway is active here.

Reaction sequence 1:
1. 5-Phospho-alpha-D-ribose 1-diphosphate <=> 1-(5-Phospho-D-ribosyl)-ATP. 1-(5-Phospho-D-ribosyl)-ATP + Diphosphate <=> ATP + 5-Phospho-alpha-D-ribose 1-diphosphate (R01071, EC 2.4.2.17). Catalysed by ATP phosphoribosyltransferase: hisG (MSEO_17990).
2. 1-(5-Phospho-D-ribosyl)-ATP => Phosphoribosyl-AMP. 1-(5-Phospho-D-ribosyl)-ATP + H2O <=> Phosphoribosyl-AMP + Diphosphate (R04035, EC 3.6.1.31). Catalysed by phosphoribosyl-ATP pyrophosphohydrolase: hisE (MSEO_18000).
3. Phosphoribosyl-AMP => 5-(5-Phospho-D-ribosylaminoformimino)-1-(5-phosphoribosyl)-imidazole-4-carboxamide. Phosphoribosyl-AMP + H2O <=> 5-(5-Phospho-D-ribosylaminoformimino)-1-(5-phosphoribosyl)-imidazole-4-carboxamide (R04037, EC 3.5.4.19). Catalysed by phosphoribosyl-AMP cyclohydrolase: hisI (MSEO_10840).
4. 5-(5-Phospho-D-ribosylaminoformimino)-1-(5-phosphoribosyl)-imidazole-4-carboxamide <=> N-(5'-Phospho-D-1'-ribulosylformimino)-5-amino-1-(5''-phospho-D-ribosyl)-4-imidazolecarboxamide (R04640, EC 5.3.1.16). Catalysed by phosphoribosyl isomerase A: priA_2 (MSEO_10810).
5. N-(5'-Phospho-D-1'-ribulosylformimino)-5-amino-1-(5''-phospho-D-ribosyl)-4-imidazolecarboxamide => D-erythro-1-(Imidazol-4-yl)glycerol 3-phosphate. N-(5'-Phospho-D-1'-ribulosylformimino)-5-amino-1-(5''-phospho-D-ribosyl)-4-imidazolecarboxamide + L-Glutamine <=> D-erythro-1-(Imidazol-4-yl)glycerol 3-phosphate + 1-(5'-Phosphoribosyl)-5-amino-4-imidazolecarboxamide + L-Glutamate (R04558, EC 4.3.2.10). Catalysed by imidazole glycerol-phosphate synthase subunit HisF: hisF (MSEO_10830); imidazole glycerol-phosphate synthase subunit HisH: hisH (MSEO_10800).
6. D-erythro-1-(Imidazol-4-yl)glycerol 3-phosphate => 3-(Imidazol-4-yl)-2-oxopropyl phosphate. D-erythro-1-(Imidazol-4-yl)glycerol 3-phosphate <=> 3-(Imidazol-4-yl)-2-oxopropyl phosphate + H2O (R03457, EC 4.2.1.19). Catalysed by imidazoleglycerol-phosphate dehydratase: hisB (MSEO_10790).
7. 3-(Imidazol-4-yl)-2-oxopropyl phosphate <=> L-Histidinol phosphate. L-Histidinol phosphate + 2-Oxoglutarate <=> 3-(Imidazol-4-yl)-2-oxopropyl phosphate + L-Glutamate (R03243, EC 2.6.1.9). Catalysed by histidinol-phosphate aminotransferase: MSEO_19310, hisC (MSEO_10780), pat (MSEO_37680), MSEO_48970.
8. L-Histidinol phosphate => L-Histidinol. L-Histidinol phosphate + H2O <=> L-Histidinol + Orthophosphate (R03013, EC 3.1.3.15). Catalysed by histidinol-phosphatase: hisN (MSEO_01990).
9. L-Histidinol => L-Histidinal. L-Histidinol + NAD+ <=> L-Histidinal + NADH + H+ (R03012, EC 1.1.1.23). Catalysed by histidinol dehydrogenase: hisD (MSEO_10770).
10. L-Histidinal => L-Histidine. L-Histidinal + H2O + NAD+ <=> L-Histidine + NADH + H+ (R01163, EC 1.1.1.23). Catalysed by histidinol dehydrogenase: hisD.

Reaction sequence 2:
1. L-Glutamate + L-Cysteine => gamma-L-Glutamyl-L-cysteine. ATP + L-Glutamate + L-Cysteine <=> ADP + Orthophosphate + gamma-L-Glutamyl-L-cysteine (R00894, EC 6.3.2.2). Catalysed by glutamate---cysteine ligase: gshA (MSEO_36240).
2. New starting compound: L-Histidine => Hercynine. L-Histidine + 3 S-Adenosyl-L-methionine + H+ <=> Hercynine + 3 S-Adenosyl-L-homocysteine (R01169, EC 2.1.1.44). Catalysed by L-histidine Nalpha-methyltransferase: egtD (MSEO_36210).
3. gamma-L-Glutamyl-L-cysteine + Hercynine => gamma-L-Glutamyl-S-(hercyn-2-yl)-L-cysteine S-oxide. Hercynine + gamma-L-Glutamyl-L-cysteine + Oxygen <=> gamma-L-Glutamyl-S-(hercyn-2-yl)-L-cysteine S-oxide + H2O (R11013, EC 1.14.99.50). Catalysed by gamma-glutamyl hercynylcysteine S-oxide synthase: egtB (MSEO_36230).
4. gamma-L-Glutamyl-S-(hercyn-2-yl)-L-cysteine S-oxide => S-(Hercyn-2-yl)-L-cysteine S-oxide. gamma-L-Glutamyl-S-(hercyn-2-yl)-L-cysteine S-oxide + H2O <=> S-(Hercyn-2-yl)-L-cysteine S-oxide + L-Glutamate (R11021, EC 3.5.1.118). Catalysed by gamma-glutamyl hercynylcysteine S-oxide hydrolase: egtC (MSEO_36220).
5. S-(Hercyn-2-yl)-L-cysteine S-oxide => Ergothioneine. S-(Hercyn-2-yl)-L-cysteine S-oxide + Reduced acceptor <=> Ergothioneine + Pyruvate + Ammonia + Acceptor (R11023, EC 4.4.1.36). Catalysed by hercynylcysteine S-oxide lyase: egtE (MSEO_36200).

Further reactions:
- Imidazole-4-acetaldehyde => Imidazole-4-acetate. Imidazole-4-acetaldehyde + NAD+ + H2O <=> Imidazole-4-acetate + NADH + H+ (R04065, EC 1.2.1.3). Catalysed by aldehyde dehydrogenase (NAD+): MSEO_30390, MSEO_23400, MSEO_12090, MSEO_25790, MSEO_26540, MSEO_29660, MSEO_29920, MSEO_31510, aldA (MSEO_33410), MSEO_41400, MSEO_42000, MSEO_43100.
- N-Methylhistamine => Methylimidazole acetaldehyde. N-Methylhistamine + H2O + Oxygen <=> Methylimidazole acetaldehyde + Ammonia + Hydrogen peroxide (R04674, EC 1.4.3.4). Catalysed by monoamine oxidase: aofH (MSEO_01580), MSEO_26720.

This pathway is Histidine metabolism - Mycobacterium seoulense.
KEGG pathway mseo00340
Class: Metabolism > Amino acid metabolism

Modules complete in this genome:
- Histidine biosynthesis, PRPP => histidine (M00026)
- Ergothioneine biosynthesis, bacteria, histidine => ergothioneine (M01062)
